Cationic antimicrobial peptide (CAMP) resistance - Parvimonas parva
KEGG pathway ppag01503
Organism: Parvimonas parva (Prokaryotes > Bacteria > other Bacillota > Parvimonas)
Projected from a reference pathway through KEGG orthologs, so not all of it need apply to this organism.
Only part of this genome's gene assignments is listed here.
Class: Human Diseases > Drug resistance: antimicrobial

## Interactions and regulation (reference wiring, genes placed by orthology)
* Key: -> activation, -| inhibition, => induced expression, =| repressed expression, --- binding, -+- dissociation, ..> indirect effect, -/- lost interaction, ... state change.
* dltC --- D-Alanine

## Genes
* dltA (GAI15033_09790): D-alanine--poly(phosphoribitol) ligase subunit 1 [K03367; EC 6.1.1.13]
* dltD (GAI15033_09750): D-alanine transfer protein [K03740]
* dltC (GAI15033_09780): D-alanine--poly(phosphoribitol) ligase subunit 2 [K14188; EC 6.1.1.13]
